Multi-process regulation > calcium-dependent signalling > CBL-CIPK calcium sensor and kinase complex > calcium sensor (CBL)
Oryza sativa ssp. japonica, MapMan bin assignment (PLAZA 5.0)

Identifier: 27.7.6.1
Parent bin: Multi-process regulation > calcium-dependent signalling > CBL-CIPK calcium sensor and kinase complex

Genes assigned to this bin (11):
LOC107276173, LOC107276218, LOC107276277, LOC4325933, LOC4325962, LOC4333502, LOC4339432, LOC4349412, LOC4351575, LOC4352701, Os03g0448500
